A KEGG organism pathway
Organism: Dolosigranulum pigrum (Prokaryotes > Bacteria > Bacilli > Dolosigranulum)
Projected from a reference pathway through KEGG orthologs, so not all of it need apply to this organism.

## Genes
  FNV33_02275: exo-alpha-sialidase [K01186; EC 3.2.1.18]
  FNV33_08675: sialidase [K01186; EC 3.2.1.18]
  FNV33_02310: DUF4981 domain-containing protein [K01190; EC 3.2.1.23]
  FNV33_01975: family 20 glycosylhydrolase [K12373; EC 3.2.1.52]
  FNV33_06975: alpha-mannosidase [K01191; EC 3.2.1.24]
  FNV33_00975: alpha-L-fucosidase [K01206; EC 3.2.1.51]
  FNV33_06960: alpha-L-fucosidase [K01206; EC 3.2.1.51]
  FNV33_06595: hypothetical protein [K15923; EC 3.2.1.51]
  FNV33_06965: N(4)-(beta-N-acetylglucosaminyl)-L-asparaginase [K01444; EC 3.5.1.26]

This pathway is Other glycan degradation - Dolosigranulum pigrum.
KEGG pathway dpm00511
Class: Metabolism > Glycan biosynthesis and metabolism
